L-methionine biosynthesis via de novo pathway in Anaerosphaera aminiphila DSM 21120

Class: Amino-acid biosynthesis. Proteins placed by automatic annotation (unreviewed entries).

Sub-pathway: L-homoserine from L-aspartate
Step 1 of 3: aspartate kinase (EC 2.7.2.4). Genes: SAMN02745245_00412 (A0A1M5PP77), SAMN02745245_01567 (A0A1M5TUB9)
  L-aspartate + ATP = 4-phospho-L-aspartate + ADP [RHEA:23776]
Step 2 of 3: aspartate-semialdehyde dehydrogenase (EC 1.2.1.11). Genes: asd (SAMN02745245_00643, A0A1M5QLC5)
  L-aspartate 4-semialdehyde + phosphate + NADP(+) = 4-phospho-L-aspartate + NADPH + H(+) [RHEA:24284]
Step 3 of 3: homoserine dehydrogenase (EC 1.1.1.3). Genes: SAMN02745245_00639 (A0A1M5QKE8)
  L-homoserine + NADP(+) = L-aspartate 4-semialdehyde + NADPH + H(+) [RHEA:15761]

Sub-pathway: O-acetyl-L-homoserine from L-homoserine
Step 1 of 1: homoserine O-acetyltransferase (EC 2.3.1.31). Genes: metAA (SAMN02745245_01639, A0A1M5U2C3)
  L-homoserine + acetyl-CoA = O-acetyl-L-homoserine + CoA [RHEA:13701]
